# Hydrogenovibrio crunogenus SP-41

Carbohydrate-active enzymes of this genome, by CAZy family (locus or protein name [GenBank protein]).
Taxonomy ID: 39765
Lineage: cellular organisms; Bacteria; Pseudomonadati; Pseudomonadota; Gammaproteobacteria; Thiotrichales; Piscirickettsiaceae; Hydrogenovibrio
Glycoside Hydrolases (GH) in 15 proteins; GlycosylTransferases (GT) in 22 proteins; Carbohydrate Esterases (CE) in 1 proteins; Carbohydrate-Binding Modules (CBM) in 4 proteins

GH3 (1): GHNINEIG_01377 [QBZ83325.1]
GH13 (2): GHNINEIG_00836 [QBZ82799.1]; GHNINEIG_01895 (AmS) [QBZ83828.1]
GH23 (4): GHNINEIG_01577 (MltF) [QBZ83522.1]; GHNINEIG_00074 (Mltc_1) [QBZ82050.1]; GHNINEIG_00987 (SlT) [QBZ82946.1]; GHNINEIG_01547 (Mltc_2) [QBZ83492.1]
GH23+CBM50+CBM50+CBM50 (1): GHNINEIG_00988 (MltD) [QBZ82947.1]
GH57 (1): GHNINEIG_00540 [QBZ82510.1]
GH77 (1): GHNINEIG_00541 (MalQ) [QBZ82511.1]
GH103 (1): GHNINEIG_00529 (MltB) [QBZ82499.1]
GHnc (3): GHNINEIG_02054 [QBZ83985.1]; GHNINEIG_02275 [QBZ84198.1]; GHNINEIG_00709 (MltG) [QBZ82677.1]
GT2 (2): GHNINEIG_01774 (Epsh_2) [QBZ83713.1]; GHNINEIG_01605 (Epsh_1) [QBZ83545.1]
GT4 (5): GHNINEIG_01603 (PglH) [QBZ83543.1]; GHNINEIG_01775 (PimA) [QBZ83714.1]; GHNINEIG_01694 (Mgta_1) [QBZ83633.1]; GHNINEIG_01696 (Mgta_2) [QBZ83635.1]; GHNINEIG_01892 (MfpsA) [QBZ83825.1]
GT5 (1): GHNINEIG_00543 (GlgA) [QBZ82513.1]
GT9 (2): GHNINEIG_01611 (RfaC) [QBZ83551.1]; GHNINEIG_01836 [QBZ83774.1]
GT19 (1): GHNINEIG_01353 (LpxB) [QBZ83301.1]
GT28 (1): GHNINEIG_00605 (MurG) [QBZ82573.1]
GT30 (2): GHNINEIG_02289 (Waaa_2) [QBZ84212.1]; GHNINEIG_00533 (Waaa_1) [QBZ82503.1]
GT35 (1): GHNINEIG_00544 (MalP) [QBZ82514.1]
GT51 (1): GHNINEIG_02178 (MrcA) [QBZ84103.1]
GT81 (1): GHNINEIG_00835 (GpgS) [QBZ82798.1]
GT119 (2): GHNINEIG_00604 (FtsW) [QBZ82572.1]; GHNINEIG_01727 (MrdB) [QBZ83666.1]
GT121 (1): GHNINEIG_01602 (RfaL) [QBZ83542.1]
GTnc (2): GHNINEIG_01607 [QBZ83547.1]; GHNINEIG_01604 [QBZ83544.1]
CE11 (1): GHNINEIG_00625 (LpxC) [QBZ82593.1]
CBM48+GH13 (1): GHNINEIG_00542 (GlgB) [QBZ82512.1]
CBM50 (2): GHNINEIG_01145 (Amic_2) [QBZ83104.1]; GHNINEIG_01334 (NlpD) [QBZ83282.1]